Organism: Methanoculleus taiwanensis. Proteins placed by automatic annotation (unreviewed entries).

Member: 2-phospho-L-lactate guanylyltransferase (EC 2.7.7.68). Genes: cofC (ABH15_04715, A0A498H2U0)
  (2S)-2-phospholactate + GTP + H(+) = (2S)-lactyl-2-diphospho-5'-guanosine + diphosphate [RHEA:63424]
Member: 2-phospho-L-lactate transferase (EC 2.7.8.28). Genes: cofD (ABH15_05425, A0A498GYP7), cofD (ABH15_05430, A0A498GZ63)
  (2S)-lactyl-2-diphospho-5'-guanosine + 7,8-didemethyl-8-hydroxy-5-deazariboflavin = oxidized coenzyme F420-0 + GMP + H(+) [RHEA:63444]
Other members. Genes: ABH15_08305 (A0A498H0I9)

Pathway: coenzyme F420 biosynthesis (cofactor biosynthesis) in Methanoculleus taiwanensis.
